Oxidative phosphorylation - Gordonia hongkongensis
KEGG pathway ghn00190
Organism: Gordonia hongkongensis (Prokaryotes > Bacteria > Actinomycetota > Gordonia)
Derived from the reference map by orthology, which does not show that the pathway is active here.
Class: Metabolism > Energy metabolism

Genes
- MVF96_02165: NADH-quinone oxidoreductase subunit
- MVF96_02160: NADH-quinone oxidoreductase subunit
- MVF96_02155: NADH-quinone oxidoreductase subunit

Modules complete in this genome
- Succinate dehydrogenase, prokaryotes (M00149)
- Cytochrome bc1 complex respiratory unit (M00151)
- Cytochrome c oxidase, prokaryotes (M00155)
- F-type ATPase, prokaryotes and chloroplasts (M00157)
